1,6-anhydro-N-acetylmuramate degradation in Celeribacter ethanolicus

Class: Amino-sugar metabolism. Proteins placed by automatic annotation (unreviewed entries).

Member: anhydro-N-acetylmuramic acid kinase (EC 2.7.1.170). Genes: anmK (CEW89_06260, A0A291GAW3)
  1,6-anhydro-N-acetyl-beta-muramate + ATP + H2O = N-acetyl-D-muramate 6-phosphate + ADP + H(+) [RHEA:24952]
